Flowering under drought stress

Organism: Malus domestica
Source: Plant Reactome R-MDO-9928785

Inferred computationally, by protein orthology, from the curated rice pathway; names of forms and residue numbers follow that pathway's proteins.

Parent pathway: Responses to stimuli: abiotic stimuli and stresses
Child pathways:
- Severe drought
- Mild drought

Genes (sub-pathways included) (22): LOC103402131, LOC103402330, LOC103404672, LOC103423949, LOC103432099, LOC103432324, LOC103433253, LOC103436484, LOC103437843, LOC103441116, LOC103442471, LOC103444650, LOC103448930, LOC103455376, MD03G0118300, MD07G0077900, MD08G0186500, MD15G0071500, MD16G0135700, MD16G0135800, MD17G0091000, MdTFL1